Glycerophospholipid metabolism in Ehrlichia muris AS145

Class: Membrane lipid metabolism. Proteins placed by automatic annotation (unreviewed entries).

Member: glycerol-3-phosphate dehydrogenase [NAD(P)(+)] (EC 1.1.1.94); glycerol-3-phosphate dehydrogenase (NAD(+)) (EC 1.1.1.8). Genes: gpsA (EMUR_03490, V9R6N5)
  sn-glycerol 3-phosphate + NAD(+) = dihydroxyacetone phosphate + NADH + H(+) [RHEA:11092]
  sn-glycerol 3-phosphate + NADP(+) = dihydroxyacetone phosphate + NADPH + H(+) [RHEA:11096]
